S-adenosyl-L-methionine biosynthesis in Saccharomyces cerevisiae x Saccharomyces kudriavzevii VIN7

Class: Amino-acid biosynthesis. Proteins placed by automatic annotation (unreviewed entries).

Sub-pathway: S-adenosyl-L-methionine from L-methionine
Step 1 of 1: methionine adenosyltransferase (EC 2.5.1.6). Genes: VIN7_1175 (H0GET2), VIN7_3311 (H0GKB7), VIN7_6561 (H0GTH8), VIN7_8708 (H0GYB8)
  L-methionine + ATP + H2O = S-adenosyl-L-methionine + phosphate + diphosphate [RHEA:21080]
